# Citrate cycle (TCA cycle) - Jeotgalibaca ciconiae
KEGG pathway jeh00020
Organism: Jeotgalibaca ciconiae (Prokaryotes > Bacteria > Bacilli > Jeotgalibaca)
Derived from the reference map by orthology, which does not show that the pathway is active here.
Class: Metabolism > Carbohydrate metabolism

The citrate cycle (TCA cycle, Krebs cycle) is an important aerobic pathway for the final steps of the oxidation of carbohydrates and fatty acids. The cycle starts with acetyl-CoA, the activated form of acetate, derived from glycolysis and pyruvate oxidation for carbohydrates and from beta oxidation of fatty acids. The two-carbon acetyl group in acetyl-CoA is transferred to the four-carbon compound of oxaloacetate to form the six-carbon compound of citrate. In a series of reactions two carbons in citrate are oxidized to CO2 and the reaction pathway supplies NADH for use in the oxidative phosphorylation and other metabolic processes. The pathway also supplies important precursor metabolites including 2-oxoglutarate. At the end of the cycle the remaining four-carbon part is transformed back to oxaloacetate. According to the genome sequence data, many organisms seem to lack genes for the full cycle, but contain genes for specific segments.

Citrate cycle, first carbon oxidation, oxaloacetate => 2-oxoglutarate (module M00010, complete in this genome):
1) Oxaloacetate + Acetyl-CoA <=> Citrate. Citrate + CoA <=> Acetyl-CoA + H2O + Oxaloacetate (R00351, EC 2.3.3.5). Catalysed by 2-methylcitrate synthase: EJN90_00385.
2) Citrate <=> Isocitrate. Citrate <=> cis-Aconitate + H2O (R01325, EC 4.2.1.3). Catalysed by aconitate hydratase A / 2-methylisocitrate dehydratase: acnA (EJN90_00390). Then: Isocitrate <=> cis-Aconitate + H2O (R01900, EC 4.2.1.3). Catalysed by aconitate hydratase A / 2-methylisocitrate dehydratase: acnA. Alternatively: Citrate <=> Isocitrate (R01324, EC 4.2.1.3). Catalysed by aconitate hydratase A / 2-methylisocitrate dehydratase: acnA.
3) Isocitrate => 2-Oxoglutarate. Isocitrate + NADP+ <=> Oxalosuccinate + NADPH + H+ (R01899, EC 1.1.1.42). Catalysed by isocitrate dehydrogenase: EJN90_00380. Then: Oxalosuccinate <=> 2-Oxoglutarate + CO2 (R00268, EC 1.1.1.42). Catalysed by isocitrate dehydrogenase: EJN90_00380. Alternatively: Isocitrate + NADP+ <=> 2-Oxoglutarate + CO2 + NADPH + H+ (R00267, EC 1.1.1.42). Catalysed by isocitrate dehydrogenase: EJN90_00380.

Pyruvate oxidation, pyruvate => acetyl-CoA (module M00307, complete in this genome):
1) Pyruvate + Thiamin diphosphate => 2-(alpha-Hydroxyethyl)thiamine diphosphate. Pyruvate + Thiamin diphosphate <=> 2-(alpha-Hydroxyethyl)thiamine diphosphate + CO2 (R00014, EC 1.2.4.1). Catalysed by pyruvate dehydrogenase E1 component subunit alpha: pdhA (EJN90_11225); pyruvate dehydrogenase E1 component subunit beta: EJN90_11230.
2) 2-(alpha-Hydroxyethyl)thiamine diphosphate + Enzyme N6-(lipoyl)lysine <=> [Dihydrolipoyllysine-residue acetyltransferase] S-acetyldihydrolipoyllysine + Thiamin diphosphate (R03270, EC 1.2.4.1). Catalysed by pyruvate dehydrogenase E1 component subunit alpha: pdhA; pyruvate dehydrogenase E1 component subunit beta: EJN90_11230.
3) [Dihydrolipoyllysine-residue acetyltransferase] S-acetyldihydrolipoyllysine <=> Acetyl-CoA + Enzyme N6-(dihydrolipoyl)lysine. Acetyl-CoA + Enzyme N6-(dihydrolipoyl)lysine <=> CoA + [Dihydrolipoyllysine-residue acetyltransferase] S-acetyldihydrolipoyllysine (R02569, EC 2.3.1.12). Catalysed by pyruvate dehydrogenase E2 component (dihydrolipoyllysine-residue acetyltransferase): EJN90_11235.
  Alternative to steps 1-3: Pyruvate => Acetyl-CoA. Pyruvate + CoA + NAD+ <=> Acetyl-CoA + CO2 + NADH + H+ (R00209, EC 1.2.1.104). Catalysed by pyruvate dehydrogenase E1 component subunit alpha: pdhA; pyruvate dehydrogenase E1 component subunit beta: EJN90_11230; dihydrolipoyl dehydrogenase: lpdA (EJN90_11240); pyruvate dehydrogenase E2 component (dihydrolipoyllysine-residue acetyltransferase): EJN90_11235.
4) Enzyme N6-(dihydrolipoyl)lysine <=> Enzyme N6-(lipoyl)lysine. Enzyme N6-(dihydrolipoyl)lysine + NAD+ <=> Enzyme N6-(lipoyl)lysine + NADH + H+ (R07618, EC 1.8.1.4). Catalysed by dihydrolipoyl dehydrogenase: lpdA.

Further reactions:
  Fumarate <=> (S)-Malate. (S)-Malate <=> Fumarate + H2O (R01082, EC 4.2.1.2). Catalysed by fumarate hydratase, class II: fumC (EJN90_04630).
  Oxaloacetate => Phosphoenolpyruvate. ATP + Oxaloacetate <=> ADP + Phosphoenolpyruvate + CO2 (R00341, EC 4.1.1.49). Catalysed by phosphoenolpyruvate carboxykinase (ATP): EJN90_12200.
  Pyruvate => Oxaloacetate. ATP + Pyruvate + HCO3- <=> ADP + Orthophosphate + Oxaloacetate (R00344, EC 6.4.1.1). Catalysed by pyruvate carboxylase: EJN90_00855.

Modules complete in this genome:
  Citrate cycle, first carbon oxidation, oxaloacetate => 2-oxoglutarate (M00010)
  Gluconeogenesis, oxaloacetate => fructose-6P (M00003)
  Pyruvate oxidation, pyruvate => acetyl-CoA (M00307)
